DNA replication - Hoeflea alexandrii
KEGG pathway hoax03030
Organism: Hoeflea alexandrii (Prokaryotes > Bacteria > Alphaproteobacteria > Hoeflea)
Genes are placed on KEGG's reference pathway by orthology. The organism may not use every step.
Only part of this genome's gene assignments is listed here.
Class: Genetic Information Processing > Replication and repair

Genes
* ligA (ABWH89_10030): DNA ligase (NAD+) [K01972; EC 6.5.1.2]
* dnaG (ABWH89_09325): DNA primase [K02316; EC 2.7.7.101]
* polA (ABWH89_02930): DNA polymerase I [K02335; EC 2.7.7.7]
* dnaE (ABWH89_17170): DNA polymerase III subunit alpha [K02337; EC 2.7.7.7]
* dnaN (ABWH89_01675): DNA polymerase III subunit beta [K02338; EC 2.7.7.7]
* dnaQ (ABWH89_03295): DNA polymerase III subunit epsilon [K02342; EC 2.7.7.7]
* rnhA (ABWH89_19580): ribonuclease HI [K03469; EC 3.1.26.4]
